Chagas disease - Cercocebus atys (sooty mangabey)
KEGG pathway caty05142
Organism: Cercocebus atys (sooty mangabey) (Eukaryotes > Animals > Mammals > Primates)
Derived from the reference map by orthology, which does not show that the pathway is active here.
Class: Human Diseases > Infectious disease: parasitic

[Interactions and regulation (reference wiring, genes placed by orthology)]
TLR4 indirectly activates TICAM1.
TICAM1 indirectly induces expression of IFNB1, CCL5 and CCL2.
IFNG activates IFNGR1/IFNGR2.
IFNGR1/IFNGR2 indirectly activates NOS2.
TNF activates TNFRSF1A.
TNFRSF1A indirectly activates NOS2.
The complex of TLR6 + TLR2 activates MYD88.
MYD88 activates IRAK1/IRAK4.
MYD88 indirectly activates NOS2.
IRAK1/IRAK4 activates TRAF6.
TRAF6 indirectly activates MAP2K4 and IKBKG/CHUK/IKBKB.
TRAF6 indirectly activates MAPK1/MAPK3 and MAPK11 group (MAPK11, MAPK12, MAPK13, MAPK14) by phosphorylation.
MAP2K4 activates MAPK10/MAPK9/MAPK8 by phosphorylation.
MAPK10/MAPK9/MAPK8 activates FOS/JUN by phosphorylation.
FOS/JUN induces expression of IFNB1, CCL5, CCL2, TNF, IL12A/IL12B, IL6, CXCL8 and CCL3.
MAPK11 group activates FOS/JUN.
MAPK11 group indirectly activates PPP2R1B group (PPP2R1B, PPP2R1A, PPP2R2A, PPP2R2C, PPP2R2D, PPP2R2B, PPP2CB, PPP2CA).
PPP2R1B group inhibits IRAK1/IRAK4 by dephosphorylation.
MAPK1/MAPK3 activates FOS/JUN.
IKBKG/CHUK/IKBKB phosphorylates NFKBIA.
NFKBIA dissociates from NFKB1/RELA.
NFKB1/RELA activates PPP2R1B group.
NFKB1/RELA induces expression of IL1B.
TLR9 activates MYD88.
CALR inhibits C1QA/C1QB/C1QC.
IL10 indirectly inhibits NOS2.
TGFB1/TGFB2/TGFB3 indirectly inhibits NOS2.
ACE inhibits KNG1.
KNG1 activates BDKRB2.
BDKRB2 activates GNAQ group (GNAQ, GNA11, GNA14, GNA15).
GNAQ group indirectly activates PLCB2 group (PLCB2, PLCB3, PLCB4, PLCB1).
GNAI2 group (GNAI2, GNAI1, GNAI3, GNAO1) indirectly activates PLCB2 group.
GNAL/105585318 [GNAS]/105585319 [GNAS] indirectly activates ADCY1.
PIK3R2 group (PIK3R2, PIK3R3, PIK3R1, PIK3CD, PIK3CB, PIK3CA) activates AKT3/AKT1/AKT2 via Phosphatidylinositol-3,4,5-trisphosphate.
FASLG activates FAS.
FAS activates FADD.
FADD activates CASP8.
FADD binds CFLAR.
CFLAR inhibits CASP8.
TNFRSF1A indirectly activates FADD.
The complex of TGFBR1 + TGFBR2 activates SMAD2 by phosphorylation.
SMAD2 induces expression of SERPINE1.
FAS indirectly activates CASP8.
CASP8 indirectly activates NFKBIA.
NFKB1/RELA induces expression of IL2.
The complex of 105593887 [TRAV] group (105593887 [TRAV], 105584618 [TRBV], 105584628 [TRBV], 105589715 [TRBV]) + CD3D group (CD3D, CD3E, CD3G, CD247) indirectly activates CASP8.

[Genes]
PIK3CD (105580892): phosphatidylinositol 4,5-bisphosphate 3-kinase catalytic subunit delta isoform isoform X1 [K00922; EC 2.7.1.153]
PIK3CB (105586383): phosphatidylinositol 4,5-bisphosphate 3-kinase catalytic subunit beta isoform isoform X1 [K00922; EC 2.7.1.153]
PIK3CA (105597716): LOW QUALITY PROTEIN: phosphatidylinositol 4,5-bisphosphate 3-kinase catalytic subunit alpha isoform [K00922; EC 2.7.1.153]
ACE (105590725): angiotensin-converting enzyme isoform X1 [K01283; EC 3.4.15.1]
FADD (105577297): FAS-associated death domain protein [K02373]
NFKB1 (105571369): nuclear factor NF-kappa-B p105 subunit isoform X1 [K02580]
PIK3R2 (105571321): phosphatidylinositol 3-kinase regulatory subunit beta [K02649]
PIK3R3 (105594576): phosphatidylinositol 3-kinase regulatory subunit gamma isoform X1 [K02649]
PIK3R1 (105599262): phosphatidylinositol 3-kinase regulatory subunit alpha isoform X1 [K02649]
TNF (105573465): tumor necrosis factor [K03156]
TNFRSF1A (105583011): tumor necrosis factor receptor superfamily member 1A [K03158]
TRAF6 (105586809): TNF receptor-associated factor 6 [K03175; EC 2.3.2.27]
PPP2R1B (105588701): serine/threonine-protein phosphatase 2A 65 kDa regulatory subunit A beta isoform isoform X1 [K03456]
PPP2R1A (105595396): serine/threonine-protein phosphatase 2A 65 kDa regulatory subunit A alpha isoform [K03456]
KNG1 (105575221): kininogen-1 isoform X1 [K03898]
BDKRB2 (105596655): B2 bradykinin receptor [K03916]
SERPINE1 (105593415): plasminogen activator inhibitor 1 [K03982]
C1QA (105595018): complement C1q subcomponent subunit A [K03986]
C1QB (105595016): complement C1q subcomponent subunit B [K03987]
C1QC (105595017): complement C1q subcomponent subunit C [K03988]
C3 (105591872): complement C3 [K03990]
PPP2R2A (105579187): serine/threonine-protein phosphatase 2A 55 kDa regulatory subunit B alpha isoform isoform X1 [K04354]
PPP2R2C (105585423): protein phosphatase 2, regulatory subunit B, gamma isoform X1 [K04354]
PPP2R2D (105599017): serine/threonine-protein phosphatase 2A 55 kDa regulatory subunit B delta isoform isoform X1 [K04354]
PPP2R2B (105599971): serine/threonine-protein phosphatase 2A 55 kDa regulatory subunit B beta isoform isoform X1 [K04354]
MAPK1 (105598233): mitogen-activated protein kinase 1 [K04371; EC 2.7.11.24]
MAPK3 (105598850): mitogen-activated protein kinase 3 [K04371; EC 2.7.11.24]
FOS (105590868): proto-oncogene c-Fos [K04379]
PPP2CB (105579128): serine/threonine-protein phosphatase 2A catalytic subunit beta isoform [K04382; EC 3.1.3.16]
PPP2CA (105599769): serine/threonine-protein phosphatase 2A catalytic subunit alpha isoform isoform X1 [K04382; EC 3.1.3.16]
TGFBR2 (105578253): TGF-beta receptor type-2 isoform X1 [K04388; EC 2.7.11.30]
FASLG (105597557): tumor necrosis factor ligand superfamily member 6 [K04389]
FAS (105587157): tumor necrosis factor receptor superfamily member 6 [K04390]
CASP8 (105580035): caspase-8 [K04398; EC 3.4.22.61]
MAP2K4 (105581389): dual specificity mitogen-activated protein kinase kinase 4 isoform X1 [K04430; EC 2.7.12.2]
MAPK10 (105576775): mitogen-activated protein kinase 10 isoform X1 [K04440; EC 2.7.11.24]
MAPK9 (105590417): mitogen-activated protein kinase 9 isoform X1 [K04440; EC 2.7.11.24]
MAPK8 (105591436): mitogen-activated protein kinase 8 isoform X1 [K04440; EC 2.7.11.24]
MAPK11 (105586882): mitogen-activated protein kinase 11 [K04441; EC 2.7.11.24]
MAPK12 (105586884): mitogen-activated protein kinase 12 isoform X1 [K04441; EC 2.7.11.24]
MAPK13 (105592690): mitogen-activated protein kinase 13 isoform X1 [K04441; EC 2.7.11.24]
MAPK14 (105592727): mitogen-activated protein kinase 14 isoform X1 [K04441; EC 2.7.11.24]
JUN (105595973): transcription factor AP-1 [K04448]
AKT3 (105574942): RAC-gamma serine/threonine-protein kinase isoform X1 [K04456; EC 2.7.11.1]
AKT1 (105596769): RAC-alpha serine/threonine-protein kinase isoform X1 [K04456; EC 2.7.11.1]
AKT2 (105597977): RAC-beta serine/threonine-protein kinase isoform X1 [K04456; EC 2.7.11.1]
CHUK (105581830): inhibitor of nuclear factor kappa-B kinase subunit alpha isoform X1 [K04467; EC 2.7.11.10]
SMAD2 (105592520): mothers against decapentaplegic homolog 2 isoform X1 [K04500]
IL1B (105591123): interleukin-1 beta [K04519]
GNAO1 (105588486): guanine nucleotide-binding protein G(o) subunit alpha isoform X1 [K04534]
GNAI2 (105573715): guanine nucleotide-binding protein G(i) subunit alpha-2 [K04630]
GNAI1 (105583233): guanine nucleotide-binding protein G(i) subunit alpha-1 [K04630]
GNAI3 (105594342): guanine nucleotide-binding protein G(k) subunit alpha [K04630]
105585318: guanine nucleotide-binding protein G(s) subunit alpha [K04632]
105585319: guanine nucleotide-binding protein G(s) subunit alpha [K04632]
GNAL (105579393): LOW QUALITY PROTEIN: guanine nucleotide-binding protein G(olf) subunit alpha [K04633]
GNAQ (105584209): guanine nucleotide-binding protein G(q) subunit alpha [K04634]
GNA11 (105591769): guanine nucleotide-binding protein subunit alpha-11 [K04635]
GNA14 (105584208): guanine nucleotide-binding protein subunit alpha-14 [K04636]
GNA15 (105591770): guanine nucleotide-binding protein subunit alpha-15 [K04637]
TGFBR1 (105593039): TGF-beta receptor type-1 isoform X1 [K04674; EC 2.7.11.30]
IFNG (105600509): interferon gamma [K04687]
CFLAR (105580032): CASP8 and FADD-like apoptosis regulator isoform X1 [K04724]
MYD88 (105573904): myeloid differentiation primary response protein MyD88 isoform X1 [K04729]
IRAK1 (105598716): interleukin-1 receptor-associated kinase 1 isoform X1 [K04730; EC 2.7.11.1]
IRAK4 (105574390): interleukin-1 receptor-associated kinase 4 isoform X1 [K04733; EC 2.7.11.1]
NFKBIA (105589068): NF-kappa-B inhibitor alpha [K04734]
RELA (105577432): transcription factor p65 isoform X1 [K04735]
IFNGR1 (105600393): interferon gamma receptor 1 isoform X1 [K05132]
IFNGR2 (105575379): interferon gamma receptor 2 [K05133]
IL6 (105595383): interleukin-6 isoform X1 [K05405]
IL12A (105598171): interleukin-12 subunit alpha [K05406]
CCL3 (105589318): C-C motif chemokine 3 [K05408]
IFNB1 (105584002): interferon beta [K05415]
IL12B (105581574): interleukin-12 subunit beta [K05425]
IL2 (105595801): interleukin-2 [K05429]
IL10 (105576723): interleukin-10 [K05443]
TICAM1 (105591822): TIR domain-containing adapter molecule 1 [K05842]
PLCB2 (105574260): 1-phosphatidylinositol 4,5-bisphosphate phosphodiesterase beta-2 [K05858; EC 3.1.4.11]
PLCB3 (105577494): 1-phosphatidylinositol 4,5-bisphosphate phosphodiesterase beta-3 isoform X1 [K05858; EC 3.1.4.11]
PLCB4 (105582089): 1-phosphatidylinositol 4,5-bisphosphate phosphodiesterase beta-4 isoform X1 [K05858; EC 3.1.4.11]
PLCB1 (105582092): 1-phosphatidylinositol 4,5-bisphosphate phosphodiesterase beta-1 [K05858; EC 3.1.4.11]
CD3D (105582471): T-cell surface glycoprotein CD3 delta chain isoform X1 [K06450]
CD3E (105582468): T-cell surface glycoprotein CD3 epsilon chain isoform X1 [K06451]
CD3G (105582472): T-cell surface glycoprotein CD3 gamma chain isoform X1 [K06452]
CD247 (105600200): T-cell surface glycoprotein CD3 zeta chain isoform X1 [K06453]
IKBKB (105595759): inhibitor of nuclear factor kappa-B kinase subunit beta isoform X1 [K07209; EC 2.7.11.10]
IKBKG (105573773): NF-kappa-B essential modulator isoform X1 [K07210]
ADCY1 (105588320): adenylate cyclase type 1 [K08041; EC 4.6.1.1]
CALR (105601547): calreticulin [K08057]
CXCL8 (105596231): interleukin-8 [K10030]
TLR2 (105580685): toll-like receptor 2 [K10159]
TLR4 (105600415): toll-like receptor 4 isoform X1 [K10160]
TLR9 (105585549): toll-like receptor 9 isoform X1 [K10161]
TLR6 (105584857): toll-like receptor 6 [K10169]
105593887: T cell receptor alpha chain V region [K10784]
105584618: T-cell receptor beta chain V region [K10785]
105584628: T-cell receptor beta chain V region [K10785]
105589715: T-cell receptor beta chain V region [K10785]
CCL5 (105589331): C-C motif chemokine 5 [K12499]
NOS2 (105591502): nitric oxide synthase, inducible isoform X1 [K13241; EC 1.14.13.39]
TGFB1 (105598017): transforming growth factor beta-1 isoform X1 [K13375]
TGFB2 (105577004): transforming growth factor beta-2 isoform X1 [K13376]
TGFB3 (105590879): transforming growth factor beta-3 [K13377]
CCL2 (105589372): C-C motif chemokine 2 [K14624]
